A KEGG organism pathway
Organism: Athene cunicularia (burrowing owl) (Eukaryotes > Animals > Birds > Strigiformes)
Derived from the reference map by orthology, which does not show that the pathway is active here.
Only part of this genome's gene assignments is listed here.

Reactions:
  Sulfate <=> Adenylyl sulfate. ATP + Sulfate <=> Diphosphate + Adenylyl sulfate (R00529, EC 2.7.7.4). Catalysed by 3'-phosphoadenosine 5'-phosphosulfate synthase: PAPSS1 (113479522), PAPSS2 (113481832).
  Adenylyl sulfate => 3'-Phosphoadenylyl sulfate. ATP + Adenylyl sulfate <=> ADP + 3'-Phosphoadenylyl sulfate (R00509, EC 2.7.1.25). Catalysed by 3'-phosphoadenosine 5'-phosphosulfate synthase: PAPSS1, PAPSS2.
  3'-Phosphoadenylyl sulfate => Adenylyl sulfate. 3'-Phosphoadenylyl sulfate + H2O <=> Adenylyl sulfate + Orthophosphate (R00508, EC 3.1.3.7). Catalysed by 3'(2'), 5'-bisphosphate nucleotidase: BPNT1 (113478951); Golgi-resident PAP phosphatase: BPNT2 (113476533).
  Hydrogen sulfide => S-Sulfanylglutathione. Hydrogen sulfide + Glutathione + Quinone <=> S-Sulfanylglutathione + Hydroquinone (R11929, EC 1.8.5.8). Catalysed by eukaryotic sulfide quinone oxidoreductase: SQOR (113484015).
  Methanethiol => Hydrogen sulfide. Methanethiol + Oxygen + H2O <=> Hydrogen sulfide + Formaldehyde + Hydrogen peroxide (R01851, EC 1.8.3.4). Catalysed by methanethiol oxidase: SELENBP1 (113488660), 113490728.
  Thiosulfate => Sulfite. Thiosulfate + Cyanide ion <=> Sulfite + Thiocyanate (R01931, EC 2.8.1.1). Catalysed by thiosulfate/3-mercaptopyruvate sulfurtransferase: MPST (113491209), TST (113491211).

The pathway described above: Sulfur metabolism - Athene cunicularia (burrowing owl)
KEGG pathway acun00920
Class: Metabolism > Energy metabolism

Sulfur is an essential element for life and the metabolism of organic sulfur compounds plays an important role in the global sulfur cycle. Sulfur occurs in various oxidation states ranging from +6 in sulfate to -2 in sulfide (H2S). Sulfate reduction can occur in both an energy consuming assimilatory pathway and an energy producing dissimilatory pathway. The assimilatory pathway, which is found in a wide range of organisms, produces reduced sulfur compounds for the biosynthesis of S-containing amino acids and does not lead to direct excretion of sulfide. In the dissimilatory pathway, which is restricted to obligatory anaerobic bacterial and archaeal lineages, sulfate (or sulfur) is the terminal electron acceptor of the respiratory chain producing large quantities of inorganic sulfide. Both pathways start from the activation of sulfate by reaction with ATP to form adenylyl sulfate (APS). In the assimilatory pathway APS is converted to 3'-phosphoadenylyl sulfate (PAPS) and then reduced to sulfite, and sulfite is further reduced to sulfide by the assimilatory sulfite reductase. In the dissimilatory pathway APS is directly reduced to sulfite, and sulfite is further reduced to sulfide by the dissimilatory sulfite reductase. The capacity for oxidation of sulfur is quite widespread among bacteria and archaea, comprising phototrophs and chemolithoautotrophs. The SOX (sulfur-oxidation) system is a well-known sulfur oxidation pathway and is found in both photosynthetic and non-photosynthetic sulfur-oxidizing bacteria. Green sulfur bacteria and purple sulfur bacteria carry out anoxygenic photosynthesis with reduced sulfur compounds such as sulfide and elemental sulfur, as well as thiosulfate (in some species with the SOX system), as the electron donor for photoautotrophic growth. In some chemolithoautotrophic sulfur oxidizers (such as Thiobacillus denitrificans), it has been suggested that dissimilatory sulfur reduction enzymes operate in the reverse direction, forming a sulfur oxidation pathway from sulfite to APS and then to sulfate.
